Murein Recycling in Paraburkholderia caballeronis TNe 841
Subsystem of EMBL GEMs Paraburkholderia caballeronis TNe 841, a genome-scale metabolic model of Paraburkholderia caballeronis TNe 841. It holds 29 reactions and 19 genes.
The model file names no subsystems; reactions are grouped by the subsystem or pathway that their identifiers have in BiGG, VMH, KEGG or MetaCyc, so a group may be only a fragment of its pathway.

- D-Alanyl-D-alanine + H2O -> 2 D-Alanine in the cytosol. D-alanine-D-alanine dipeptidase (EC 3.4.13.22), encoded by WP_090550542.1.
- H2O + Two disacharide linked murein units, pentapeptide crosslinked tetrapeptide (A2pm->D-ala) (middle of chain) -> Two linked disacharide pentapeptide and tetrapeptide murein units (uncrosslinked, middle of chain) in the periplasm. Murein D,D-endopeptidase (murein5px4p) (periplasm), encoded by WP_090542554.1 or WP_090543649.1.
- H2O + Three disacharide linked murein units (tetrapeptide crosslinked tetrapeptide (A2pm->D-ala) & tetrapeptide corsslinked tetrapeptide (A2pm->D-ala)) (middle of chain) -> Three disacharide linked murein units (tetrapeptide crosslinked tetrapeptide (A2pm->D-ala), one uncrosslinked tetrapaptide) (middle of chain) in the periplasm. Murein D,D-endopeptidase (murein4px4px4p) (periplasm), encoded by WP_090542554.1 or WP_090543649.1.
- Three disacharide linked murein units (tetrapeptide crosslinked tetrapeptide (A2pm->D-ala), one uncrosslinked tetrapaptide) (middle of chain) -> N-Acetyl-D-glucosamine(anhydrous)N-Acetylmuramyl-tetrapeptide + Two disacharide linked murein units, tetrapeptide corsslinked tetrapeptide (A2pm->D-ala) (middle of chain) in the periplasm. Murein lytic transglycosylase (murein4px4p4p) (periplasm), encoded by WP_090541815.1 or WP_090542250.1 or WP_090542848.1 or WP_090543071.1 or WP_090543282.1.
- N-Acetyl-D-glucosamine(anhydrous)N-Acetylmuramyl-tetrapeptide + H2O -> L-alanine-D-glutamate-meso-2,6-diaminoheptanedioate-D-alanine + N-Acetyl-D-glucosamine(anhydrous)N-Acetylmuramic acid in the periplasm. N-Acetyl-D-glucosamine(anhydrous)N-Acetylmuramyl-tetrapeptide amidase (periplasm), encoded by WP_090547113.1.
- N-Acetyl-D-glucosamine(anhydrous)N-Acetylmuramic acid [periplasm] + H+ [periplasm] -> N-Acetyl-D-glucosamine(anhydrous)N-Acetylmuramic acid [cytosol] + H+ [cytosol]. GlcNAc-anhMurNAc transport in via proton symport (periplasm), encoded by WP_090541170.1.
- N-Acetyl-D-glucosamine(anhydrous)N-Acetylmuramic acid + H2O -> N-Acetyl-D-glucosamine + 1,6-anhydrous-N-Acetylmuramate in the cytosol. N-Acetyl-D-glucosamine(anhydrous)N-Acetylmuramyl beta -1,4-N-acetylglucosaminidase, encoded by WP_090543239.1.
- N-Acetyl-D-glucosamine + ATP -> N-Acetyl-D-glucosamine 6-phosphate + ADP + H+ in the cytosol. N-acetylglucosamine kinase (EC 2.7.1.59), no gene assigned.
- 1,6-anhydrous-N-Acetylmuramate + ATP + H2O -> N-acetylmuramate 6-phosphate + ADP + H+ in the cytosol. 1,6-anhydrous-N-Acetylmuramate kinase, encoded by WP_090546262.1.
- N-Acetyl-D-glucosamine(anhydrous)N-Acetylmuramyl-tetrapeptide [periplasm] + H+ [periplasm] -> N-Acetyl-D-glucosamine(anhydrous)N-Acetylmuramyl-tetrapeptide [cytosol] + H+ [cytosol]. GlcNAc-anhMurNAc tetrapeptide transport in via proton symport (periplasm), encoded by WP_090541170.1.
- N-Acetyl-D-glucosamine(anhydrous)N-Acetylmuramyl-tetrapeptide + H2O -> L-alanine-D-glutamate-meso-2,6-diaminoheptanedioate-D-alanine + N-Acetyl-D-glucosamine(anhydrous)N-Acetylmuramic acid in the cytosol. N-Acetyl-D-glucosamine(anhydrous)N-Acetylmuramyl-tetrapeptide amidase, encoded by WP_090542353.1.
- L-alanine-D-glutamate-meso-2,6-diaminoheptanedioate-D-alanine + H2O -> L-alanine-D-glutamate-meso-2,6-diaminoheptanedioate + D-Alanine in the cytosol. Tetrapeptide L,D-carboxypeptidase, encoded by WP_090543995.1.
- L-alanine-D-glutamate-meso-2,6-diaminoheptanedioate + ATP + UDP-N-acetylmuramate -> ADP + H+ + Phosphate + UDP-N-acetylmuramoyl-L-alanyl-D-gamma-glutamyl-meso-2,6-diaminopimelate in the cytosol. UDP-N-acetylmuramate:L-alanyl-gamma-D-glutamyl-meso-diaminopimelate ligase, encoded by WP_090542385.1.
- L-alanine-D-glutamate-meso-2,6-diaminoheptanedioate-D-alanine + ATP + UDP-N-acetylmuramate -> ADP + H+ + Phosphate + UDP-N-acetylmuramoyl-L-alanyl-D-gamma-glutamyl-meso-2,6-diaminopimelate-D-alanine in the cytosol. UDP-N-acetylmuramate:L-alanyl-gamma-D-glutamyl-meso-diaminopimelate-D-alanine ligase, encoded by WP_090542385.1.
- H2O + UDP-N-acetylmuramoyl-L-alanyl-D-gamma-glutamyl-meso-2,6-diaminopimelate-D-alanine -> D-Alanine + UDP-N-acetylmuramoyl-L-alanyl-D-gamma-glutamyl-meso-2,6-diaminopimelate in the cytosol. UDP-N-acetylmuramoyl-L-alanyl-D-gamma-glutamyl-meso-2,6-diaminopimelate-D-alanine L,D-carboxypeptidase, encoded by WP_090543995.1.
- N-Acetyl-D-glucosamine(anhydrous)N-Acetylmuramyl-tetrapeptide + H2O -> D-Alanine + N-Acetyl-D-glucosamine(anhydrous)N-Acetylmuramyl-tripeptide in the cytosol. N-Acetyl-D-glucosamine(anhydrous)N-Acetylmuramyl-tetrapeptide L,D-carboxypeptidase, encoded by WP_090543995.1.
- N-Acetyl-D-glucosamine(anhydrous)N-Acetylmuramyl-tripeptide + H2O -> L-alanine-D-glutamate-meso-2,6-diaminoheptanedioate + N-Acetyl-D-glucosamine(anhydrous)N-Acetylmuramic acid in the cytosol. N-Acetyl-D-glucosamine(anhydrous)N-Acetylmuramyl-tripeptide amidase, encoded by WP_090542353.1.
- N-Acetyl-D-glucosamine(anhydrous)N-Acetylmuramyl-tripeptide + H2O -> N-Acetyl-D-glucosamine + 1,6-anhydrous-N-Acetylmuramyl-tripeptide in the cytosol. N-Acetyl-D-glucosamine(anhydrous)N-Acetylmuramyl-tripeptide beta -1,4-N-acetylglucosaminidase, encoded by WP_090543239.1.
- 1,6-anhydrous-N-Acetylmuramyl-tripeptide + H2O -> L-alanine-D-glutamate-meso-2,6-diaminoheptanedioate + 1,6-anhydrous-N-Acetylmuramate in the cytosol. Anhydrous-N-Acetylmuramyl-tripeptide amidase, encoded by WP_090542353.1.
- N-Acetyl-D-glucosamine(anhydrous)N-Acetylmuramyl-tetrapeptide + H2O -> N-Acetyl-D-glucosamine + 1,6-anhydrous-N-Acetylmuramyl-tetrapeptide in the cytosol. N-Acetyl-D-glucosamine(anhydrous)N-Acetylmuramyl-tetrapeptide beta -1,4-N-acetylglucosaminidase, encoded by WP_090543239.1.
- 1,6-anhydrous-N-Acetylmuramyl-tetrapeptide + H2O -> L-alanine-D-glutamate-meso-2,6-diaminoheptanedioate-D-alanine + 1,6-anhydrous-N-Acetylmuramate in the cytosol. Anhydrous-N-Acetylmuramyl-tetrapeptide amidase, encoded by WP_090542353.1.
- 1,6-anhydrous-N-Acetylmuramyl-tetrapeptide + H2O -> D-Alanine + 1,6-anhydrous-N-Acetylmuramyl-tripeptide in the cytosol. Anhydrous-N-Acetylmuramyl-tetrapeptide L,D-carboxypeptidase, encoded by WP_090543995.1.
- H2O + Two disacharide linked murein units, tetrapeptide corsslinked tetrapeptide (A2pm->D-ala) (middle of chain) -> Two linked disacharide tetrapeptide murein units (uncrosslinked, middle of chain) in the periplasm. Murein D,D-endopeptidase (murein4px4p) (periplasm), encoded by WP_090542554.1 or WP_090543649.1.
- Two linked disacharide tetrapeptide murein units (uncrosslinked, middle of chain) -> 2 N-Acetyl-D-glucosamine(anhydrous)N-Acetylmuramyl-tetrapeptide in the periplasm. Murein lytic transglycosylase (murein4p4p) (periplasm), encoded by WP_090541815.1 or WP_090542250.1 or WP_090542848.1 or WP_090543071.1 or WP_090543282.1.
- H2O + Two disacharide linked murein units, pentapeptide corsslinked tripeptide (A2pm->A2pm) (middle of chain) -> Two linked disacharide pentapeptide and tripeptide murein units (uncrosslinked, middle of chain) in the periplasm. Murein L,D-endopeptidase (murein5px3p) (periplasm), encoded by WP_090542528.1 or WP_090543196.1 or WP_090544550.1 or WP_090550531.1.
- Two linked disacharide tetrapeptide and tripeptide murein units (uncrosslinked, middle of chain) -> N-Acetyl-D-glucosamine(anhydrous)N-Acetylmuramyl-tripeptide + N-Acetyl-D-glucosamine(anhydrous)N-Acetylmuramyl-tetrapeptide in the periplasm. Murein lytic transglycosylase (murein4p3p) (periplasm), encoded by WP_090541815.1 or WP_090542250.1 or WP_090542848.1 or WP_090543071.1 or WP_090543282.1.
- N-Acetyl-D-glucosamine(anhydrous)N-Acetylmuramyl-tripeptide + H2O -> L-alanine-D-glutamate-meso-2,6-diaminoheptanedioate + N-Acetyl-D-glucosamine(anhydrous)N-Acetylmuramic acid in the periplasm. N-Acetyl-D-glucosamine(anhydrous)N-Acetylmuramyl-tripeptide amidase (periplasm), encoded by WP_090547113.1.
- N-Acetyl-D-glucosamine(anhydrous)N-Acetylmuramyl-tripeptide [periplasm] + H+ [periplasm] -> N-Acetyl-D-glucosamine(anhydrous)N-Acetylmuramyl-tripeptide [cytosol] + H+ [cytosol]. GlcNAc-anhMurNAc tripeptide transport in via proton symport (periplasm), encoded by WP_090541170.1.
- Two linked disacharide tripeptide murein units (uncrosslinked, middle of chain) -> 2 N-Acetyl-D-glucosamine(anhydrous)N-Acetylmuramyl-tripeptide in the periplasm. Murein lytic transglycosylase (murein3p3p) (periplasm), encoded by WP_090541815.1 or WP_090542250.1 or WP_090542848.1 or WP_090543071.1 or WP_090543282.1.

Genes: WP_090543995.1, WP_090542353.1, WP_090547113.1, WP_090543239.1, WP_090541170.1, WP_090550542.1, WP_090546262.1, WP_090542554.1, WP_090543649.1, WP_090542528.1, WP_090543196.1, WP_090544550.1, WP_090550531.1, WP_090541815.1, WP_090542250.1, WP_090542848.1, WP_090543071.1, WP_090543282.1, WP_090542385.1